Pathway: Chloroalkane and chloroalkene degradation - Lentzea guizhouensis
KEGG pathway led00625
Organism: Lentzea guizhouensis (Prokaryotes > Bacteria > Actinomycetota > Lentzea)
The steps and any description are KEGG's general ones. This genome's genes are matched to them by orthology.
Class: Metabolism > Xenobiotics biodegradation and metabolism

## Reactions
  Chloroacetaldehyde => Chloroacetic acid. Chloroacetaldehyde + NAD+ + H2O <=> Chloroacetic acid + NADH + H+ (R05286, EC 1.2.1.3). Catalysed by aldehyde dehydrogenase (NAD+): BBK82_04785, BBK82_38705, BBK82_18670, BBK82_38140.
  Chloroacetic acid => Glycolate. Chloroacetic acid + H2O <=> Glycolate + Hydrochloric acid (R05287, EC 3.8.1.3). Catalysed by haloacetate dehalogenase: BBK82_45155, BBK82_33445.
  trans-3-Chloro-2-propene-1-ol => trans-3-Chloroallyl aldehyde. trans-3-Chloro-2-propene-1-ol + NAD+ <=> trans-3-Chloroallyl aldehyde + NADH + H+ (R05233, EC 1.1.1.1). Catalysed by S-(hydroxymethyl)glutathione dehydrogenase / alcohol dehydrogenase: BBK82_38715.
  trans-3-Chloroallyl aldehyde => trans-3-Chloroacrylic acid. trans-3-Chloroallyl aldehyde + H2O <=> trans-3-Chloroacrylic acid + 2 H+ (R05237, EC 1.2.1.3). Catalysed by aldehyde dehydrogenase (NAD+): BBK82_04785, BBK82_38705, BBK82_18670, BBK82_38140.
  cis-3-Chloro-2-propene-1-ol => cis-3-Chloroallyl aldehyde. cis-3-Chloro-2-propene-1-ol + NAD+ <=> cis-3-Chloroallyl aldehyde + NADH + H+ (R05234, EC 1.1.1.1). Catalysed by S-(hydroxymethyl)glutathione dehydrogenase / alcohol dehydrogenase: BBK82_38715.
  cis-3-Chloroallyl aldehyde => cis-3-Chloroacrylic acid. cis-3-Chloroallyl aldehyde + H2O <=> cis-3-Chloroacrylic acid + 2 H+ (R05238, EC 1.2.1.3). Catalysed by aldehyde dehydrogenase (NAD+): BBK82_04785, BBK82_38705, BBK82_18670, BBK82_38140.
